Organism: Caballeronia insecticola RPE64, genome GCF_000402035.1 (Betaproteobacteria); 10 of 11 orthologous groups of one pathway present.

- Gdh, Glucose 1-dehydrogenase (COG1063; EC 1.1.1.47): BRPE64_RS14100 (WP_016354103.1, 343 aa), BRPE64_RS17990 (WP_016354926.1, 336 aa), BRPE64_RS20560 (WP_044042614.1, 398 aa), BRPE64_RS26205 (WP_016347975.1, 345 aa), BRPE64_RS26265 (WP_016347987.1, 378 aa), BRPE64_RS26650 (WP_016348068.1, 345 aa)
- Gld, Glucose 1-dehydrogenase (COG2303; EC 1.1.5.9): BRPE64_RS10200 (WP_044041483.1, 537 aa), BRPE64_RS10380 (WP_044041490.1, 579 aa), BRPE64_RS13465 (WP_016346676.1, 558 aa), BRPE64_RS20575 (WP_016355474.1, 573 aa), BRPE64_RS20940 (WP_044042823.1, 527 aa), BRPE64_RS21020 (WP_016346859.1, 569 aa), BRPE64_RS23555 (WP_016347404.1, 498 aa), BRPE64_RS25065 (WP_044043664.1, 552 aa), BRPE64_RS27765 (WP_016348302.1, 562 aa)
- Gnl, Gluconolactonase (COG3386; EC 3.1.1.17): BRPE64_RS11295 (WP_016346251.1, 293 aa), BRPE64_RS19105 (WP_016355170.1, 312 aa), BRPE64_RS19560 (WP_016355261.1, 300 aa), BRPE64_RS22135 (WP_016347091.1, 307 aa), BRPE64_RS22295 (WP_016347127.1, 302 aa), BRPE64_RS22535 (WP_016347178.1, 309 aa), BRPE64_RS27135 (WP_016348173.1, 302 aa), BRPE64_RS30405 (WP_144063566.1, 308 aa)
- GntK, Gluconate kinase (COG3265; EC 2.7.1.12): BRPE64_RS11115 (WP_044042160.1, 164 aa)
- GntF, Gluconate kinase (COG1070; EC 2.7.1.12): BRPE64_RS02470 (WP_016344434.1, 470 aa), BRPE64_RS02570 (WP_044041901.1, 493 aa)
- Gad, Gluconate dehydratase (COG4948; EC 4.2.1.39): BRPE64_RS01930 (WP_016344326.1, 382 aa), BRPE64_RS12790 (WP_016346540.1, 449 aa), BRPE64_RS16745 (WP_016354662.1, 392 aa), BRPE64_RS17480 (WP_016354823.1, 366 aa), BRPE64_RS18685 (WP_044042768.1, 432 aa), BRPE64_RS22530 (WP_016347177.1, 415 aa), BRPE64_RS22585 (WP_016347188.1, 375 aa), BRPE64_RS23280 (WP_016347347.1, 391 aa), BRPE64_RS25060 (WP_016347725.1, 405 aa), BRPE64_RS26640 (WP_016348066.1, 402 aa), BRPE64_RS27240 (WP_016348194.1, 424 aa), BRPE64_RS28665 (WP_044043521.1, 375 aa)
- CutA, Glyceraldehyde dehydrogenase large chain (COG1529; EC 1.2.99.8): BRPE64_RS08145 (WP_016345602.1, 944 aa), BRPE64_RS13755 (WP_016346739.1, 794 aa), BRPE64_RS15540 (WP_016354405.1, 740 aa), BRPE64_RS23985 (WP_016347492.1, 740 aa), BRPE64_RS25785 (WP_016347883.1, 742 aa), BRPE64_RS26395 (WP_016348015.1, 744 aa), BRPE64_RS27420 (WP_016348233.1, 810 aa), BRPE64_RS29845 (WP_016348738.1, 887 aa), BRPE64_RS29885 (WP_016348746.1, 751 aa)
- CutB, Glyceraldehyde dehydrogenase medium chain (COG1319; EC 1.2.99.8): BRPE64_RS13760 (WP_016346740.1, 268 aa), BRPE64_RS15545 (WP_016354406.1, 329 aa), BRPE64_RS25790 (WP_016347884.1, 334 aa), BRPE64_RS27425 (WP_016348234.1, 278 aa)
- CutC, Glyceraldehyde dehydrogenase small chain (COG2080; EC 1.2.99.8): BRPE64_RS08140 (WP_016345601.1, 191 aa), BRPE64_RS13750 (WP_016346738.1, 158 aa), BRPE64_RS15550 (WP_016354407.1, 238 aa), BRPE64_RS23990 (WP_016347493.1, 162 aa), BRPE64_RS25795 (WP_232519346.1, 156 aa), BRPE64_RS26390 (WP_016348014.1, 151 aa), BRPE64_RS27430 (WP_016348235.1, 396 aa), BRPE64_RS29850 (WP_016348739.1, 169 aa)
- GarK, Glycerate 2-kinase (COG1929; EC 2.7.1.165): BRPE64_RS06520 (WP_044041313.1, 381 aa)
Not found in this genome: GckA (COG2379)

Pathway or system: Non-phosphorylated Entner-Doudoroff pathway.
